# Solute transport > carrier-mediated transport > BICAT-type cation transporter activities > manganese/calcium cation transporter *(PML4/5)

Organism: Solanum tuberosum
Source: MapMan bin assignment (Mercator4 v7, UniTato)

Genes assigned to this bin (1):
- Soltu.DM.05G002700

Identifier: 24.2.14.4
Parent bin: Solute transport > carrier-mediated transport > BICAT-type cation transporter activities
